Uracil degradation via oxidative pathway in Geodermatophilus siccatus

Class: Pyrimidine metabolism. Proteins placed by automatic annotation (unreviewed entries).

Sub-pathway: malonate and urea from uracil
Step 2 of 3: barbiturase (EC 3.5.2.1). Genes: SAMN05660642_03570 (A0A1G9WYG0)
  barbiturate + H2O = 3-oxo-3-ureidopropanoate [RHEA:18653]
